Organism: Vulcanisaeta distributa DSM 14429. Proteins placed by automatic annotation (unreviewed entries).

Other members. Genes: Vdis_2116 (E1QPS5)

Pathway: galactose metabolism (carbohydrate metabolism) in Vulcanisaeta distributa DSM 14429.
